L-methionine biosynthesis via de novo pathway in Aestuariispira insulae

Class: Amino-acid biosynthesis. Proteins placed by automatic annotation (unreviewed entries).

Sub-pathway: L-homocysteine from O-succinyl-L-homoserine
Step 1 of 1. Genes: metZ (DFP90_101897, A0A3D9HX75)
  O-succinyl-L-homoserine + hydrogen sulfide = L-homocysteine + succinate [RHEA:27826]

Sub-pathway: L-homoserine from L-aspartate
Step 1 of 3: aspartate kinase (EC 2.7.2.4). Genes: DFP90_10886 (A0A3D9HF13)
  L-aspartate + ATP = 4-phospho-L-aspartate + ADP [RHEA:23776]
Step 2 of 3: aspartate-semialdehyde dehydrogenase (EC 1.2.1.11). Genes: asd (DFP90_106120, A0A3D9HI64)
  L-aspartate 4-semialdehyde + phosphate + NADP(+) = 4-phospho-L-aspartate + NADPH + H(+) [RHEA:24284]

Sub-pathway: O-acetyl-L-homoserine from L-homoserine
Step 1 of 1: homoserine O-acetyltransferase (EC 2.3.1.31). Genes: metAA (DFP90_10863, A0A3D9HF16)
  L-homoserine + acetyl-CoA = O-acetyl-L-homoserine + CoA [RHEA:13701]

Not placed at a step:
Other members. Genes: DFP90_101205 (A0A3D9HWY5)
